Amino acid metabolism > biosynthesis > shikimate family
Chlamydomonas reinhardtii, MapMan bin assignment (PLAZA 5.0)

Identifier: 4.1.5
Parent bin: Amino acid metabolism > biosynthesis
Child terms with annotated genes: Amino acid metabolism > biosynthesis > shikimate family > shikimate pathway (6); Amino acid metabolism > biosynthesis > shikimate family > phenylalanine and tyrosine (4); Amino acid metabolism > biosynthesis > shikimate family > tryptophan (7)

Amino acid metabolism > biosynthesis > shikimate family > shikimate pathway (6):
- CHLRE_08g368950v5 (uncharacterized protein)
- CHLRE_08g380201v5 (uncharacterized protein)
- CHLRE_10g436350v5 (uncharacterized protein)
- CHLRE_17g726750v5 (uncharacterized protein)
- CHLRE_03g181300v5 (uncharacterized protein)
- CHLRE_03g145747v5 (uncharacterized protein)

Amino acid metabolism > biosynthesis > shikimate family > phenylalanine and tyrosine (4):
- CHLRE_06g261800v5 (uncharacterized protein)
- CHLRE_03g155200v5 (uncharacterized protein)
- CHLRE_02g147302v5 (uncharacterized protein)
- CHLRE_06g278350v5 (uncharacterized protein)

Amino acid metabolism > biosynthesis > shikimate family > tryptophan (7):
- CHLRE_10g429150v5 (uncharacterized protein)
- CHLRE_14g620300v5 (uncharacterized protein)
- CHLRE_13g602350v5 (uncharacterized protein)
- CHLRE_03g161400v5 (uncharacterized protein)
- CHLRE_12g519000v5 (uncharacterized protein)
- CHLRE_12g528700v5 (uncharacterized protein)
- CHLRE_06g306601v5 (uncharacterized protein)
